Organism: Leeuwenhoekiella palythoae F5, genome GCF_020310025.1 (Bacteroidota); 11 of 16 orthologous groups of one pathway present.

- GltA, Citrate synthase (COG0372; EC 2.3.3.16): LDL79_RS11505 (WP_225597770.1, 428 aa)
  oxaloacetate + acetyl-CoA + H2O = citrate + CoA + H(+)
- AcnA, Aconitase A (COG1048; EC 4.2.1.3): LDL79_RS14880 (WP_225598282.1, 754 aa), LDL79_RS15975 (WP_225598446.1, 655 aa)
  citrate = D-threo-isocitrate
- IcdM, Isocitrate dehydrogenase (COG2838; EC 1.1.1.42): LDL79_RS00065 (WP_225598651.1, 741 aa)
  D-threo-isocitrate + NADP(+) = 2-oxoglutarate + CO2 + NADPH
- LeuB, Isocitrate dehydrogenase (COG0473; EC 1.1.1.42): LDL79_RS14465 (WP_225598221.1, 371 aa)
  D-threo-isocitrate + NADP(+) = 2-oxoglutarate + CO2 + NADPH
- SucA, 2-oxoglutarate dehydrogenase complex, dehydrogenase (E1) component (COG0567; EC 1.2.4.2): LDL79_RS05610 (WP_225599480.1, 923 aa)
  N(6)-[(R)-lipoyl]-L-lysyl-[protein] + 2-oxoglutarate + H(+) = N(6)-[(R)-S(8)-succinyldihydrolipoyl]-L-lysyl-[protein] + CO2
- SucD, Succinyl-CoA synthetase, alpha subunit (COG0074; EC 6.2.1.5): LDL79_RS16265 (WP_072982137.1, 290 aa)
  succinate + ATP + CoA = succinyl-CoA + ADP + phosphate
- SucC, Succinyl-CoA synthetase, beta subunit (COG0045; EC 6.2.1.5): LDL79_RS00835 (WP_072982650.1, 396 aa)
  succinate + ATP + CoA = succinyl-CoA + ADP + phosphate
- SdhA, Succinate dehydrogenase, flavoprotein subunit (COG1053; EC 1.3.5.1): LDL79_RS08005 (WP_072981165.1, 667 aa)
  a quinone + succinate = fumarate + a quinol
- SdhB/FrdB, Succinate dehydrogenase, Fe-S protein subunit (COG0479; EC 1.3.5.1): LDL79_RS08010 (WP_167598538.1, 248 aa)
  a quinone + succinate = fumarate + a quinol
- FumC, Fumarase hydratase, class II (COG0114; EC 4.2.1.2): LDL79_RS15890 (WP_225598435.1, 464 aa)
  (S)-malate = fumarate + H2O
- Mdh, Malate dehydrogenase (COG0039; EC 1.1.1.37): LDL79_RS11660 (WP_072984010.1, 308 aa)
  (S)-malate + NAD(+) = oxaloacetate + NADH + H(+)
Not found in this genome: AcnB (COG1049), Icd (COG0538), TtdA (COG1951), FumA (COG1838), AllD (COG2055)

Pathway or system: TCA cycle.
